# Coenzyme metabolism > FMN/FAD biosynthesis > FMN hydrolase

Organism: Hordeum vulgare
Source: MapMan bin assignment (PLAZA 5.0)

Genes assigned to this bin (1):
- Horvu_MOREX_4H01G079700

Identifier: 7.10.10
Parent bin: Coenzyme metabolism > FMN/FAD biosynthesis
